# Vesicle trafficking > post-Golgi trafficking > clathrin coated vesicle (CCV) machinery > TPLATE cargo co-adaptor complex > component TASH3

Organism: Oryza brachyantha
Source: MapMan bin assignment (PLAZA 5.0)

Genes assigned to this bin (1):
- LOC102704044 (uncharacterized LOC102704044)

Identifier: 22.3.1.7.5
Parent bin: Vesicle trafficking > post-Golgi trafficking > clathrin coated vesicle (CCV) machinery > TPLATE cargo co-adaptor complex
